Cell cycle organisation > mitosis and meiosis > sister chromatid separation > cohesin establishment > cohesin cofactor (PDS5)
Zoysia japonica ssp. nagirizaki, MapMan bin assignment (PLAZA 5.0)

Identifier: 13.3.4.3.2
Parent bin: Cell cycle organisation > mitosis and meiosis > sister chromatid separation > cohesin establishment

Genes assigned to this bin (3):
- Zjn_sc00017.1.g00690.1.sm.mkhc
- Zjn_sc00034.1.g05790.1.sm.mkhc
- Zjn_sc00206.1.g00260.1.sm.mkhc
